TRNA-queuosine biosynthesis in Aerococcus urinaehominis

Class: tRNA modification. Proteins placed by automatic annotation (unreviewed entries).

Member: tRNA-guanosine(34) preQ1 transglycosylase (EC 2.4.2.29). Genes: tgt (AWM75_02515, A0A120IAR9)
  7-aminomethyl-7-carbaguanine + guanosine(34) in tRNA = 7-aminomethyl-7-carbaguanosine(34) in tRNA + guanine [RHEA:24104]
Member: S-adenosylmethionine:tRNA ribosyltransferase-isomerase (EC 2.4.99.17). Genes: queA (AWM75_06735, A0A109RH64)
  7-aminomethyl-7-carbaguanosine(34) in tRNA + S-adenosyl-L-methionine = epoxyqueuosine(34) in tRNA + adenine + L-methionine + 2 H(+) [RHEA:32155]
